7,8-dihydroneopterin triphosphate biosynthesis in Vibrio anguillarum

Class: Cofactor biosynthesis. Proteins placed by automatic annotation (unreviewed entries).

Sub-pathway: 7,8-dihydroneopterin triphosphate from GTP
Step 1 of 1: GTP cyclohydrolase I (EC 3.5.4.16). Genes: folE (DYL72_19400, A0A191W7W5)
  GTP + H2O = 7,8-dihydroneopterin 3'-triphosphate + formate + H(+) [RHEA:17473]
